Organism: Winslowiella iniecta. Proteins placed by automatic annotation (unreviewed entries).

Sub-pathway: iminoaspartate from L-aspartate (oxidase route)
Step 1 of 1: L-aspartate oxidase (EC 1.4.3.16). Genes: NG42_17175 (A0A0L7T715)
  L-aspartate + O2 = iminosuccinate + H2O2 [RHEA:25876]

Sub-pathway: nicotinate D-ribonucleotide from nicotinate
Step 1 of 1: nicotinate phosphoribosyltransferase (EC 6.3.4.21). Genes: pncB (NG42_00060, A0A0L7TJ46)
  5-phospho-alpha-D-ribose 1-diphosphate + nicotinate + ATP + H2O = nicotinate beta-D-ribonucleotide + ADP + phosphate + diphosphate [RHEA:36163]

Sub-pathway: deamido-NAD(+) from nicotinate D-ribonucleotide
Step 1 of 1: nicotinate-nucleotide adenylyltransferase (EC 2.7.7.18). Genes: nadD (NG42_12720, A0A0L7TDK2)
  nicotinate beta-D-ribonucleotide + ATP + H(+) = deamido-NAD(+) + diphosphate [RHEA:22860]

Sub-pathway: NAD(+) from deamido-NAD(+) (ammonia route)
Step 1 of 1: NAD(+) synthase (EC 6.3.1.5). Genes: nadE (NG42_18450, A0A0L7THS4)
  deamido-NAD(+) + NH4(+) + ATP = AMP + diphosphate + NAD(+) + H(+) [RHEA:21188]

Sub-pathway: quinolinate from iminoaspartate
Step 1 of 1: quinolinate synthase (EC 2.5.1.72). Genes: nadA (NG42_00995, A0A0L7TC21)
  iminosuccinate + dihydroxyacetone phosphate = quinolinate + phosphate + 2 H2O + H(+) [RHEA:25888]

Not placed at a step:
Other members. Genes: NG42_14865 (A0A0L7TA64)

Pathway: NAD(+) biosynthesis (cofactor biosynthesis) in Winslowiella iniecta.
